ecModel_batch_improved (Yeast-Species-GEMs, ec_Komagataella_pastoris_GEM): Mitophagy - yeast
Organism: Komagataella phaffii GS115
16 reactions and 1 gene.

- ATP + 1-phosphatidyl-1D-myo-inositol 4-phosphate (1-16:0, 2-16:1) => ADP + H+ + 1-phosphatidyl-1D-myo-inositol 4,5-bisphosphate (1-16:0, 2-16:1) in the nucleus. PI 4-P 5-kinase (1-16:0, 2-16:1), nucleus (EC 2.7.1.68), encoded by PAS_chr1-1_0457.
- ATP + 1-phosphatidyl-1D-myo-inositol 4-phosphate (1-16:1, 2-16:1) => ADP + H+ + 1-phosphatidyl-1D-myo-inositol 4,5-bisphosphate (1-16:1, 2-16:1) in the nucleus. PI 4-P 5-kinase (1-16:1, 2-16:1), nucleus (EC 2.7.1.68), encoded by PAS_chr1-1_0457.
- ATP + 1-phosphatidyl-1D-myo-inositol 4-phosphate (1-18:0, 2-16:1) => ADP + H+ + 1-phosphatidyl-1D-myo-inositol 4,5-bisphosphate (1-18:0, 2-16:1) in the nucleus. PI 4-P 5-kinase (1-18:0, 2-16:1), nucleus (EC 2.7.1.68), encoded by PAS_chr1-1_0457.
- ATP + 1-phosphatidyl-1D-myo-inositol 4-phosphate (1-18:1, 2-16:1) => ADP + H+ + 1-phosphatidyl-1D-myo-inositol 4,5-bisphosphate (1-18:1, 2-16:1) in the nucleus. PI 4-P 5-kinase (1-18:1, 2-16:1), nucleus (EC 2.7.1.68), encoded by PAS_chr1-1_0457.
- ATP + 1-phosphatidyl-1D-myo-inositol 4-phosphate (1-16:0, 2-18:1) => ADP + H+ + 1-phosphatidyl-1D-myo-inositol 4,5-bisphosphate (1-16:0, 2-18:1) in the nucleus. PI 4-P 5-kinase (1-16:0, 2-18:1), nucleus (EC 2.7.1.68), encoded by PAS_chr1-1_0457.
- ATP + 1-phosphatidyl-1D-myo-inositol 4-phosphate (1-16:1, 2-18:1) => ADP + H+ + 1-phosphatidyl-1D-myo-inositol 4,5-bisphosphate (1-16:1, 2-18:1) in the nucleus. PI 4-P 5-kinase (1-16:1, 2-18:1), nucleus (EC 2.7.1.68), encoded by PAS_chr1-1_0457.
- ATP + 1-phosphatidyl-1D-myo-inositol 4-phosphate (1-18:0, 2-18:1) => ADP + H+ + 1-phosphatidyl-1D-myo-inositol 4,5-bisphosphate (1-18:0, 2-18:1) in the nucleus. PI 4-P 5-kinase (1-18:0, 2-18:1), nucleus (EC 2.7.1.68), encoded by PAS_chr1-1_0457.
- ATP + 1-phosphatidyl-1D-myo-inositol 4-phosphate (1-18:1, 2-18:1) => ADP + H+ + 1-phosphatidyl-1D-myo-inositol 4,5-bisphosphate (1-18:1, 2-18:1) in the nucleus. PI 4-P 5-kinase (1-18:1, 2-18:1), nucleus (EC 2.7.1.68), encoded by PAS_chr1-1_0457.
- ATP + 1-phosphatidyl-1D-myo-inositol 4-phosphate (1-16:0, 2-16:1) => H+ + ADP + 1-phosphatidyl-1D-myo-inositol 4,5-bisphosphate (1-16:0, 2-16:1) in the cell envelope. PI 4-P 5-kinase (1-16:0, 2-16:1), cell envelope (EC 2.7.1.68), encoded by PAS_chr1-1_0457.
- ATP + 1-phosphatidyl-1D-myo-inositol 4-phosphate (1-16:1, 2-16:1) => H+ + ADP + 1-phosphatidyl-1D-myo-inositol 4,5-bisphosphate (1-16:1, 2-16:1) in the cell envelope. PI 4-P 5-kinase (1-16:1, 2-16:1), cell envelope (EC 2.7.1.68), encoded by PAS_chr1-1_0457.
- ATP + 1-phosphatidyl-1D-myo-inositol 4-phosphate (1-18:0, 2-16:1) => H+ + ADP + 1-phosphatidyl-1D-myo-inositol 4,5-bisphosphate (1-18:0, 2-16:1) in the cell envelope. PI 4-P 5-kinase (1-18:0, 2-16:1), cell envelope (EC 2.7.1.68), encoded by PAS_chr1-1_0457.
- ATP + 1-phosphatidyl-1D-myo-inositol 4-phosphate (1-18:1, 2-16:1) => H+ + ADP + 1-phosphatidyl-1D-myo-inositol 4,5-bisphosphate (1-18:1, 2-16:1) in the cell envelope. PI 4-P 5-kinase (1-18:1, 2-16:1), cell envelope (EC 2.7.1.68), encoded by PAS_chr1-1_0457.
- ATP + 1-phosphatidyl-1D-myo-inositol 4-phosphate (1-16:0, 2-18:1) => H+ + ADP + 1-phosphatidyl-1D-myo-inositol 4,5-bisphosphate (1-16:0, 2-18:1) in the cell envelope. PI 4-P 5-kinase (1-16:0, 2-18:1), cell envelope (EC 2.7.1.68), encoded by PAS_chr1-1_0457.
- ATP + 1-phosphatidyl-1D-myo-inositol 4-phosphate (1-16:1, 2-18:1) => H+ + ADP + 1-phosphatidyl-1D-myo-inositol 4,5-bisphosphate (1-16:1, 2-18:1) in the cell envelope. PI 4-P 5-kinase (1-16:1, 2-18:1), cell envelope (EC 2.7.1.68), encoded by PAS_chr1-1_0457.
- ATP + 1-phosphatidyl-1D-myo-inositol 4-phosphate (1-18:0, 2-18:1) => H+ + ADP + 1-phosphatidyl-1D-myo-inositol 4,5-bisphosphate (1-18:0, 2-18:1) in the cell envelope. PI 4-P 5-kinase (1-18:0, 2-18:1), cell envelope (EC 2.7.1.68), encoded by PAS_chr1-1_0457.
- ATP + 1-phosphatidyl-1D-myo-inositol 4-phosphate (1-18:1, 2-18:1) => H+ + ADP + 1-phosphatidyl-1D-myo-inositol 4,5-bisphosphate (1-18:1, 2-18:1) in the cell envelope. PI 4-P 5-kinase (1-18:1, 2-18:1), cell envelope (EC 2.7.1.68), encoded by PAS_chr1-1_0457.